NAD Salvage (SMP0406616)

Organism: Campylobacter rectus RM3267
Category: Metabolite Pathway / Metabolic
Propagated by homology from SMP0000850

Reactions among these elements
1. NAD + Water => 2 Hydrogen Ion + Adenosine monophosphate + β-nicotinamide D-ribonucleotide
2. β-nicotinamide D-ribonucleotide + Water => Hydrogen Ion + D-ribofuranose 5-phosphate 	 + Niacinamide

Proteins
Probable nicotinate-nucleotide adenylyltransferase; NH(3)-dependent NAD(+) synthetase

Genes in the diagram
CAMRE0001_2946

Compounds and other labels in the diagram
Adenosine diphosphate; Adenosine monophosphate; Adenosine triphosphate; Ammonium; D-ribofuranose 5-phosphate 	; Hydrogen Ion; L-Glutamic acid; L-Glutamine; NAD; NADP; Niacinamide; Nicotinamide riboside; nicotinate β-D-ribonucleotide; Nicotinic acid; Nicotinic acid adenine dinucleotide; Phosphate; Phosphoribosyl pyrophosphate; Protein; Pyrophosphate; Water; β-nicotinamide D-ribonucleotide

Description
NAD molecules have a relatively short half-life. NAD can be degraded by enzymes, and the degraded NAD molecule can be recouped by NAD salvage cycles. NAD salvage cycles can be used for recycling degraded NAD products such as nicotinamide and nicotinamide D-ribonucleotide. NAD salvage cycles can also be used for absorption of exogenous NAD+. NAD reacts spontaneously with water resulting in the release of hydrogen ion, AMP and beta-nicotinamide D-ribonucleotide. This enzyme can either interact spontaneously with water resulting in the release of D-ribofuranose 5-phosphate, hydrogen ion and Nacinamide. On the other hand beta-nicotinamide D-ribonucleotide can also react with water through NMN amidohydrolase resulting in ammonium, and Nicotinate beta-D-ribonucleotide. Also it can interact with water spontaneously resulting in the release of phosphate resulting in a Nicotinamide riboside. Niacinamide interacts with water through a nicotinamidase resulting in a release of ammonium and nicotinic acid. Nicotinic acid interacts with water and phosphoribosyl pyrophosphate through an ATP driven nicotinate phosphoribosyltransferase resulting in the release of ADP, pyrophosphate and phosphate and nicotinate beta-D-ribonucleotide. Nicotinamide riboside interacts with an ATP driven NadR DNA-binding transcriptional repressor and NMN adenylyltransferase (Escherichia coli) resulting in a ADP, hydrogen ion and beta-nicotinamide D-ribonucleotide. The latter interacts with ATP and hydrogen ions through NadR DNA-binding transcriptional repressor and NMN adenylyltransferase resulting in pyrophosphate and NAD. Nicotinate beta-D-ribonucleotide is adenylated through the interaction with ATP and a hydrogen ion through a nicotinate-mononucleotide adenylyltransferase resulting in pyrophosphate and Nicotinic acid adenine dinucleotide. Nicotinic acid adenine dinucleotide interacts with L-glutamine and water through an ATP driven NAD synthease, NH3-dependent resulting in AMP, pyrophosphate, hydrogen ion, L-glutamic acid and NAD.